Glycolysis in Acidithiobacillus ferrooxidans ATCC 23270

Genome GCF_000021485.1 (Other_Proteobacteria); 10 of 18 orthologous groups present.

- Pgi, Glucose-6-phosphate isomerase (COG0166; EC 5.3.1.9): AFE_RS13410 (WP_009568056.1, 539 aa)
  alpha-D-glucose 6-phosphate = beta-D-fructose 6-phosphate
- RbsK, 6-phosphofructokinase, ribokinase family (COG0524; EC 2.7.1.11): AFE_RS02495 (WP_012536185.1, 313 aa), AFE_RS07250 (WP_012536598.1, 303 aa)
  beta-D-fructose 6-phosphate + ATP = beta-D-fructose 1,6-bisphosphate + ADP + H(+)
- Fba, Fructose bisphosphate aldolase, class II (COG0191; EC 4.1.2.13): AFE_RS07785 (WP_009561318.1, 393 aa), AFE_RS14885 (WP_009561009.1, 356 aa)
  beta-D-fructose 1,6-bisphosphate = D-glyceraldehyde 3-phosphate + dihydroxyacetone phosphate
- FbaB, Fructose bisphosphate aldolase, class IA (COG1830; EC 4.1.2.13): AFE_RS08365 (WP_012536769.1, 306 aa)
  beta-D-fructose 1,6-bisphosphate = D-glyceraldehyde 3-phosphate + dihydroxyacetone phosphate
- TpiA, Triosephosphate isomerase (COG0149; EC 5.3.1.1): AFE_RS12080 (WP_215905524.1, 253 aa)
  D-glyceraldehyde 3-phosphate = dihydroxyacetone phosphate
- GapA, Glyceraldehyde-3-phosphate dehydrogenase (COG0057; EC 1.2.1.12): AFE_RS14900 (WP_009567621.1, 338 aa)
  D-glyceraldehyde 3-phosphate + phosphate + NAD(+) = (2R)-3-phospho-glyceroyl phosphate + NADH + H(+)
- Pgk, 3-phosphoglycerate kinase (COG0126; EC 2.7.2.3): AFE_RS14895 (WP_012537677.1, 401 aa)
  (2R)-3-phosphoglycerate + ATP = (2R)-3-phospho-glyceroyl phosphate + ADP
- GpmI, Phosphoglycerate mutase, BPG-independent (COG0696; EC 5.4.2.12): AFE_RS02475 (WP_009563800.1, 509 aa), AFE_RS08420 (WP_012536777.1, 507 aa)
  (2R)-2-phosphoglycerate = (2R)-3-phosphoglycerate
- Eno, Enolase (COG0148; EC 4.2.1.11): AFE_RS03975 (WP_012536392.1, 426 aa), AFE_RS08355 (WP_012607236.1, 116 aa)
  (2R)-2-phosphoglycerate = phosphoenolpyruvate + H2O
- PykF, Pyruvate kinase (COG0469; EC 2.7.1.40): AFE_RS03555 (WP_012536331.1, 624 aa), AFE_RS08360 (WP_012536768.1, 475 aa), AFE_RS14890 (WP_012537676.1, 479 aa)
  pyruvate + ATP = phosphoenolpyruvate + ADP + H(+)
Not found in this genome: Glk (COG0837), Hxk (COG5026), OxdD (COG2140), PfkA (COG0205), Pfk2 (COG4809), Fba1 (COG3588), GpmA (COG0588), ApgM (COG3635)
